Glutathione metabolism - Bacillus kandeliae
KEGG pathway bkn00480
Organism: Bacillus kandeliae (Prokaryotes > Bacteria > Bacilli > Bacillus)
Genes are placed on KEGG's reference pathway by orthology. The organism may not use every step.
Only part of this genome's gene assignments is listed here.
Class: Metabolism > Metabolism of other amino acids

## Reactions
* 5-Oxoproline => L-Glutamate. ATP + 5-Oxoproline + 2 H2O <=> ADP + Orthophosphate + L-Glutamate (R00251, EC 3.5.2.9). Catalysed by 5-oxoprolinase (ATP-hydrolysing) subunit A: pxpA (WDJ61_05820).
* Glutathione => Glutathione disulfide. Hydrogen peroxide + 2 Glutathione <=> Glutathione disulfide + 2 H2O (R00274, EC 1.11.1.9). Catalysed by glutathione peroxidase: WDJ61_00075.
* NADP+ => NADPH. Isocitrate + NADP+ <=> 2-Oxoglutarate + CO2 + NADPH + H+ (R00267, EC 1.1.1.42). Catalysed by isocitrate dehydrogenase: icd (WDJ61_13580).
* NADP+ => NADPH. 6-Phospho-D-gluconate + NADP+ <=> D-Ribulose 5-phosphate + CO2 + NADPH + H+ (R01528, EC 1.1.1.44). Catalysed by 6-phosphogluconate dehydrogenase: gndA (WDJ61_11865).
* NADP+ => NADPH. beta-D-Glucose 6-phosphate + NADP+ <=> D-Glucono-1,5-lactone 6-phosphate + NADPH + H+ (R02736, EC 1.1.1.363, 1.1.1.49). Catalysed by glucose-6-phosphate 1-dehydrogenase: zwf (WDJ61_11855).
